Pathway: Tyrosine metabolism - Polaribacter vadi
KEGG pathway pob00350
Organism: Polaribacter vadi (Prokaryotes > Bacteria > Bacteroidota > Polaribacter)
The steps and any description are KEGG's general ones. This genome's genes are matched to them by orthology.
Class: Metabolism > Amino acid metabolism

Tyrosine degradation, tyrosine => homogentisate (module M00044, partly present):
1. L-Tyrosine <=> 3-(4-Hydroxyphenyl)pyruvate. L-Tyrosine + 2-Oxoglutarate <=> 3-(4-Hydroxyphenyl)pyruvate + L-Glutamate (R00734, EC 2.6.1.1, 2.6.1.9). Catalysed by aspartate aminotransferase: LPB03_04355, LPB03_14680; histidinol-phosphate aminotransferase: LPB03_01025.
2. 3-(4-Hydroxyphenyl)pyruvate => Homogentisate. 3-(4-Hydroxyphenyl)pyruvate + Oxygen <=> Homogentisate + CO2 (R02521, EC 1.13.11.27). Catalysed by 4-hydroxyphenylpyruvate dioxygenase: LPB03_12305.
3. Homogentisate => 4-Maleylacetoacetate. Homogentisate + Oxygen <=> 4-Maleylacetoacetate (R02519, EC 1.13.11.5). Catalysed by homogentisate 1,2-dioxygenase: LPB03_12300.
4. 4-Maleylacetoacetate => 4-Fumarylacetoacetate. Reaction R03181. No gene is listed for this step.
5. 4-Fumarylacetoacetate => Acetoacetate + Fumarate. Acetoacetate + Fumarate <=> 4-Fumarylacetoacetate + H2O (R01364, EC 3.7.1.2). Catalysed by fumarylacetoacetase: LPB03_02230.

Further reactions:
- 3-Fumarylpyruvate => Pyruvate + Fumarate. 3-Fumarylpyruvate + H2O <=> Fumarate + Pyruvate (R01085, EC 3.7.1.20). Catalysed by fumarylpyruvate hydrolase: LPB03_02510.
- Succinate semialdehyde => Succinate. Succinate semialdehyde + NAD+ + H2O <=> Succinate + NADH + H+ (R00713, EC 1.2.1.16). Catalysed by succinate-semialdehyde dehydrogenase / glutarate-semialdehyde dehydrogenase: LPB03_06070, LPB03_15920.
- Succinate semialdehyde => Succinate. Succinate semialdehyde + NADP+ + H2O <=> Succinate + NADPH + H+ (R00714, EC 1.2.1.16, 1.2.1.79). Catalysed by succinate-semialdehyde dehydrogenase / glutarate-semialdehyde dehydrogenase: LPB03_06070, LPB03_15920.
